Isoleucine, leucine, valine biosynthesis in Pelobacter propionicus DSM 2379

Genome GCF_000015045.1 (Thermodesulfobacteriota); 9 of 11 orthologous groups present.

- IlvB, Acetolactate synthase large subunit (COG0028; EC 2.2.1.6): PPRO_RS12635 (WP_011736417.1, 566 aa), PPRO_RS12645 (WP_011736419.1, 573 aa), PPRO_RS13950 (WP_083761271.1, 571 aa)
- IlvH, Acetolactate synthase small subunit (COG0440; EC 2.2.1.6): PPRO_RS12625 (WP_011736415.1, 165 aa), PPRO_RS12630 (WP_011736416.1, 163 aa)
- IlvC, Ketol-acid reductoisomerase (COG0059; EC 1.1.1.86): PPRO_RS12620 (WP_011736414.1, 338 aa)
- IlvD, Dihydroxyacid dehydratase (COG0129; EC 4.2.1.9): PPRO_RS12640 (WP_011736418.1, 553 aa)
- LeuA, Isopropylmalate synthase (COG0119; EC 2.3.3.13): PPRO_RS02335 (WP_011734424.1, 518 aa), PPRO_RS11460 (WP_011736176.1, 522 aa), PPRO_RS17245 (WP_011737275.1, 389 aa)
- LeuC, 3-isopropylmalate dehydratase large subunit (COG0065; EC 4.2.1.33): PPRO_RS03040 (WP_011734568.1, 427 aa)
- LeuD, 3-isopropylmalate dehydratase small subunit (COG0066; EC 4.2.1.33): PPRO_RS03035 (WP_011734567.1, 175 aa)
- IlvE, Branched-chain amino acid aminotransferase (COG0115; EC 2.6.1.42): PPRO_RS06625 (WP_011735248.1, 357 aa), PPRO_RS13915 (WP_011736649.1, 592 aa)
- AspB, Alanine aminotransferase (COG0436; EC 2.6.1.2): PPRO_RS03030 (WP_011734566.1, 434 aa), PPRO_RS04680 (WP_011734893.1, 381 aa), PPRO_RS05105 (WP_011734975.1, 398 aa), PPRO_RS10870 (WP_011736058.1, 397 aa), PPRO_RS20630 (WP_011736892.1, 410 aa)
Not found in this genome: IlvA (COG1171), TyrB (COG1448)
